# Carbohydrate metabolism > sucrose metabolism > biosynthesis

Organism: Asparagus officinalis
Source: MapMan bin assignment (PLAZA 5.0)

Carbohydrate metabolism > sucrose metabolism > biosynthesis > cytosolic triose-phosphate isomerase (3):
- evm.TU.AsparagusV1_08.3523.V1.1
- evm.TU.AsparagusV1_07.186.V1.1
- evm.TU.AsparagusV1_05.340.V1.1

Carbohydrate metabolism > sucrose metabolism > biosynthesis > cytosolic fructose-bisphosphate aldolase (2):
evm.TU.AsparagusV1_04.592.V1.1, evm.TU.AsparagusV1_10.1753.V1.1

Carbohydrate metabolism > sucrose metabolism > biosynthesis > cytosolic fructose-1,6-bisphosphatase (1):
- evm.TU.AsparagusV1_04.842.V1.1

Carbohydrate metabolism > sucrose metabolism > biosynthesis > cytosolic phosphoglucose isomerase (1):
- evm.TU.AsparagusV1_03.683.V1.1

Carbohydrate metabolism > sucrose metabolism > biosynthesis > cytosolic phosphoglucomutase (2):
- evm.TU.AsparagusV1_08.2921.V1.1
- evm.TU.AsparagusV1_06.549.V1.1

Carbohydrate metabolism > sucrose metabolism > biosynthesis > cytosolic UDP-glucose pyrophosphorylase (2):
- evm.TU.AsparagusV1_07.3486.V1.1
- evm.TU.AsparagusV1_07.2347.V1.1

Carbohydrate metabolism > sucrose metabolism > biosynthesis > sucrose-phosphate synthase (6):
- evm.TU.AsparagusV1_02.588.V1.1
- evm.TU.AsparagusV1_03.3119.V1.1
- evm.TU.AsparagusV1_04.1354.V1.1
- evm.TU.AsparagusV1_05.3290.V1.1
- evm.TU.AsparagusV1_08.1120.V1.1
- evm.TU.AsparagusV1_09.1067.V1.1

Carbohydrate metabolism > sucrose metabolism > biosynthesis > sucrose-phosphate phosphatase (2):
- evm.TU.AsparagusV1_01.2610.V1.1
- evm.TU.AsparagusV1_08.3108.V1.1

Identifier: 3.1.2
Parent bin: Carbohydrate metabolism > sucrose metabolism
Child terms with annotated genes: Carbohydrate metabolism > sucrose metabolism > biosynthesis > cytosolic triose-phosphate isomerase (3); Carbohydrate metabolism > sucrose metabolism > biosynthesis > cytosolic fructose-bisphosphate aldolase (2); Carbohydrate metabolism > sucrose metabolism > biosynthesis > cytosolic fructose-1,6-bisphosphatase (1); Carbohydrate metabolism > sucrose metabolism > biosynthesis > cytosolic phosphoglucose isomerase (1); Carbohydrate metabolism > sucrose metabolism > biosynthesis > cytosolic phosphoglucomutase (2); Carbohydrate metabolism > sucrose metabolism > biosynthesis > cytosolic UDP-glucose pyrophosphorylase (2); Carbohydrate metabolism > sucrose metabolism > biosynthesis > sucrose-phosphate synthase (6); Carbohydrate metabolism > sucrose metabolism > biosynthesis > sucrose-phosphate phosphatase (2)
